External stimuli response > symbiont > symbiosis signalling pathway > transcription factor (NIN)
Triticum turgidum, MapMan bin assignment (PLAZA 5.0)

Identifier: 26.10.1.8
Parent bin: External stimuli response > symbiont > symbiosis signalling pathway

Genes assigned to this bin (12):
TRITD2Av1G212270, TRITD2Bv1G176000, TRITD3Av1G069070, TRITD3Bv1G075210, TRITD4Av1G174170, TRITD4Bv1G029350, TRITD4Bv1G184990, TRITD5Av1G190940, TRITD5Av1G239500, TRITD5Bv1G182690, TRITD5Bv1G234990, TRITD6Bv1G042280
